A KEGG organism pathway
Organism: Sphingomonas aerolata (Prokaryotes > Bacteria > Alphaproteobacteria > Sphingomonas)
Derived from the reference map by orthology, which does not show that the pathway is active here.

Reaction sequence 1:
1) 5-Phospho-alpha-D-ribose 1-diphosphate <=> 1-(5-Phospho-D-ribosyl)-ATP. 1-(5-Phospho-D-ribosyl)-ATP + Diphosphate <=> ATP + 5-Phospho-alpha-D-ribose 1-diphosphate (R01071, EC 2.4.2.17). Catalysed by ATP phosphoribosyltransferase: hisG (NEF64_17480).
2) 1-(5-Phospho-D-ribosyl)-ATP => Phosphoribosyl-AMP. 1-(5-Phospho-D-ribosyl)-ATP + H2O <=> Phosphoribosyl-AMP + Diphosphate (R04035, EC 3.6.1.31). Catalysed by phosphoribosyl-ATP pyrophosphohydrolase: NEF64_18120.
3) Phosphoribosyl-AMP => 5-(5-Phospho-D-ribosylaminoformimino)-1-(5-phosphoribosyl)-imidazole-4-carboxamide. Phosphoribosyl-AMP + H2O <=> 5-(5-Phospho-D-ribosylaminoformimino)-1-(5-phosphoribosyl)-imidazole-4-carboxamide (R04037, EC 3.5.4.19). Catalysed by phosphoribosyl-AMP cyclohydrolase: hisI (NEF64_10465).
4) 5-(5-Phospho-D-ribosylaminoformimino)-1-(5-phosphoribosyl)-imidazole-4-carboxamide <=> N-(5'-Phospho-D-1'-ribulosylformimino)-5-amino-1-(5''-phospho-D-ribosyl)-4-imidazolecarboxamide (R04640, EC 5.3.1.16). Catalysed by phosphoribosylformimino-5-aminoimidazole carboxamide ribotide isomerase: hisA (NEF64_18105).
5) N-(5'-Phospho-D-1'-ribulosylformimino)-5-amino-1-(5''-phospho-D-ribosyl)-4-imidazolecarboxamide => D-erythro-1-(Imidazol-4-yl)glycerol 3-phosphate. N-(5'-Phospho-D-1'-ribulosylformimino)-5-amino-1-(5''-phospho-D-ribosyl)-4-imidazolecarboxamide + L-Glutamine <=> D-erythro-1-(Imidazol-4-yl)glycerol 3-phosphate + 1-(5'-Phosphoribosyl)-5-amino-4-imidazolecarboxamide + L-Glutamate (R04558, EC 4.3.2.10). Catalysed by imidazole glycerol-phosphate synthase subunit HisF: hisF (NEF64_18110); imidazole glycerol-phosphate synthase subunit HisH: hisH (NEF64_18100).
6) D-erythro-1-(Imidazol-4-yl)glycerol 3-phosphate => 3-(Imidazol-4-yl)-2-oxopropyl phosphate. D-erythro-1-(Imidazol-4-yl)glycerol 3-phosphate <=> 3-(Imidazol-4-yl)-2-oxopropyl phosphate + H2O (R03457, EC 4.2.1.19). Catalysed by imidazoleglycerol-phosphate dehydratase: hisB (NEF64_18095).
7) 3-(Imidazol-4-yl)-2-oxopropyl phosphate <=> L-Histidinol phosphate. L-Histidinol phosphate + 2-Oxoglutarate <=> 3-(Imidazol-4-yl)-2-oxopropyl phosphate + L-Glutamate (R03243, EC 2.6.1.9). Catalysed by histidinol-phosphate aminotransferase: hisC (NEF64_01495).
8) L-Histidinol phosphate => L-Histidinol. L-Histidinol phosphate + H2O <=> L-Histidinol + Orthophosphate (R03013, EC 3.1.3.15). Catalysed by histidinol-phosphatase: hisN (NEF64_00635), NEF64_01940.
9) L-Histidinol => L-Histidinal. L-Histidinol + NAD+ <=> L-Histidinal + NADH + H+ (R03012, EC 1.1.1.23). Catalysed by histidinol dehydrogenase: hisD (NEF64_17485).
10) L-Histidinal => L-Histidine. L-Histidinal + H2O + NAD+ <=> L-Histidine + NADH + H+ (R01163, EC 1.1.1.23). Catalysed by histidinol dehydrogenase: hisD.

Further reactions:
L-Histidine => Hercynine. L-Histidine + 3 S-Adenosyl-L-methionine + H+ <=> Hercynine + 3 S-Adenosyl-L-homocysteine (R01169, EC 2.1.1.44). Catalysed by L-histidine Nalpha-methyltransferase: egtD (NEF64_00085).
Imidazole-4-acetaldehyde => Imidazole-4-acetate. Imidazole-4-acetaldehyde + NAD+ + H2O <=> Imidazole-4-acetate + NADH + H+ (R04065, EC 1.2.1.3). Catalysed by aldehyde dehydrogenase (NAD+): NEF64_05580.
N-Methylhistamine => Methylimidazole acetaldehyde. N-Methylhistamine + H2O + Oxygen <=> Methylimidazole acetaldehyde + Ammonia + Hydrogen peroxide (R04674, EC 1.4.3.4). Catalysed by monoamine oxidase: NEF64_13565.

The pathway described above: Histidine metabolism - Sphingomonas aerolata
KEGG pathway saer00340
Class: Metabolism > Amino acid metabolism

Modules complete in this genome:
Histidine biosynthesis, PRPP => histidine (M00026)
